N-acetylneuraminate degradation in Maridesulfovibrio ferrireducens

Class: Amino-sugar metabolism. Proteins placed by automatic annotation (unreviewed entries).

Sub-pathway: D-fructose 6-phosphate from N-acetylneuraminate
Step 5 of 5: glucosamine-6-phosphate deaminase (EC 3.5.99.6). Genes: nagB (SAMN05660337_0211, A0A1G9B9R6)
  alpha-D-glucosamine 6-phosphate + H2O = beta-D-fructose 6-phosphate + NH4(+) [RHEA:12172]
